Organism: Anaerobacillus alkalilacustris. Proteins placed by automatic annotation (unreviewed entries).

Sub-pathway: FAD from FMN
Step 1 of 1: FAD synthase (EC 2.7.7.2); riboflavin kinase (EC 2.7.1.26). Genes: BKP37_11455 (A0A1S2LKS3)
  FMN + ATP + H(+) = FAD + diphosphate [RHEA:17237]
  riboflavin + ATP = FMN + ADP + H(+) [RHEA:14357]

Pathway: FAD biosynthesis (cofactor biosynthesis) in Anaerobacillus alkalilacustris.
